Fructose and mannose metabolism - Schaalia meyeri
KEGG pathway amy00051
Organism: Schaalia meyeri (Prokaryotes > Bacteria > Actinomycetota > Schaalia)
Projected from a reference pathway through KEGG orthologs, so not all of it need apply to this organism.
Class: Metabolism > Carbohydrate metabolism

GDP-Man biosynthesis, Fru-6P => GDP-Man (module M01000, complete in this genome)
1. D-Fructose 6-phosphate <=> D-Mannose 6-phosphate. D-Mannose 6-phosphate <=> D-Fructose 6-phosphate (R00772, EC 5.3.1.8). Catalysed by mannose-6-phosphate isomerase: ADJ76_04650.
2. D-Mannose 6-phosphate <=> D-Mannose 1-phosphate (R01818, EC 5.4.2.8). Catalysed by phosphomannomutase: ADJ76_00730.
3. D-Mannose 1-phosphate => GDP-mannose. GTP + D-Mannose 1-phosphate <=> Diphosphate + GDP-mannose (R00885, EC 2.7.7.13). Catalysed by mannose-1-phosphate guanylyltransferase: ADJ76_05515.

Further reactions
* D-Fructose => D-Fructose 6-phosphate. ATP + D-Fructose <=> ADP + D-Fructose 6-phosphate (R00760, EC 2.7.1.4). Catalysed by fructokinase: ADJ76_01110, ADJ76_02475.
* D-Fructose 6-phosphate => D-Fructose 1,6-bisphosphate. ATP + D-Fructose 6-phosphate <=> ADP + D-Fructose 1,6-bisphosphate (R00756, EC 2.7.1.11). Catalysed by 6-phosphofructokinase 1: ADJ76_00810.
* D-Fructose 6-phosphate <=> D-Fructose 1,6-bisphosphate. Diphosphate + D-Fructose 6-phosphate <=> Orthophosphate + D-Fructose 1,6-bisphosphate (R00764, EC 2.7.1.90). Catalysed by diphosphate-dependent phosphofructokinase: ADJ76_03840.
* D-Fructose 1,6-bisphosphate <=> D-Glyceraldehyde 3-phosphate. D-Fructose 1,6-bisphosphate <=> Glycerone phosphate + D-Glyceraldehyde 3-phosphate (R01068, EC 4.1.2.13). Catalysed by fructose-bisphosphate aldolase, class II: ADJ76_00050.
* D-Glyceraldehyde 3-phosphate <=> Glycerone phosphate (R01015, EC 5.3.1.1). Catalysed by triosephosphate isomerase (TIM): ADJ76_03005.
* D-Fructose 1-phosphate <=> Glycerone phosphate + D-Glyceraldehyde (R02568, EC 4.1.2.13). Catalysed by fructose-bisphosphate aldolase, class II: ADJ76_00050.
* L-Rhamnulose => L-Rhamnulose 1-phosphate. ATP + L-Rhamnulose <=> ADP + L-Rhamnulose 1-phosphate (R03014, EC 2.7.1.5). Catalysed by rhamnulokinase: ADJ76_05935.
* D-Sorbitol <=> D-Fructose. D-Sorbitol + NAD+ <=> D-Fructose + NADH + H+ (R00875, EC 1.1.1.14). Catalysed by L-iditol 2-dehydrogenase: ADJ76_03350.
* alpha-D-Glucose <=> D-Fructose (R00878, EC 5.3.1.5). Catalysed by xylose isomerase: ADJ76_07965.
* Sorbitol 6-phosphate <=> Sorbose 1-phosphate. Sorbitol 6-phosphate + NADP+ <=> Sorbose 1-phosphate + NADPH + H+ (R03234, EC 1.1.1.-). Catalysed by L-sorbose 1-phosphate reductase: ADJ76_05890.
* Sorbitol 6-phosphate <=> D-Fructose 6-phosphate. Sorbitol 6-phosphate + NAD+ <=> D-Fructose 6-phosphate + NADH + H+ (R07133, EC 1.1.1.140). Catalysed by sorbitol-6-phosphate 2-dehydrogenase: ADJ76_05895.
* L-Fucose <=> L-Fuculose (R03163, EC 5.3.1.25, 5.3.1.3). Catalysed by L-fucose/D-arabinose isomerase: fucI (ADJ76_05940).
* D-Allose 6-phosphate <=> D-Allulose 6-phosphate (R09030, EC 5.3.1.6). Catalysed by ribose 5-phosphate isomerase B: ADJ76_04970.
* alpha-L-Fucopyranose <=> beta-L-Fucopyranose (R10764, EC 5.1.3.29). Catalysed by L-fucose mutarotase: ADJ76_05925.

Compounds on the reference map, across all species
D-Fructose 6-phosphate; D-Fructose; GDP-mannose; Glycerone phosphate; D-Glyceraldehyde 3-phosphate; D-Mannose; (S)-Lactate; L-Sorbose; alpha-D-Glucose; D-Mannose 6-phosphate; GDP-L-fucose; D-Fructose 1,6-bisphosphate; Mannitol; (S)-Lactaldehyde; Mannan; L-Rhamnose; D-Glyceraldehyde; D-Mannose 1-phosphate; D-Mannitol 1-phosphate; beta-D-Fructose 2,6-bisphosphate; D-Sorbitol; L-Rhamnulose; GDP-D-mannuronate; L-Fucose; D-Fructose 1-phosphate; Sorbitol 6-phosphate; L-Fuculose 1-phosphate; L-Rhamnulose 1-phosphate; GDP-4-dehydro-6-deoxy-D-mannose; Fructan; D-Allose; L-Fuconate; L-Fuculose; (Alginate)n; L-Rhamnonate; L-Rhamnofuranose; 1,4-beta-D-Mannan; Sorbose 1-phosphate; D-Allose 6-phosphate; GDP-6-deoxy-D-talose; L-Fucose 1-phosphate; L-Rhamnono-1,4-lactone; GDP-6-deoxy-D-mannose; beta-D-Fructose 2-phosphate; 2-Dehydro-3-deoxy-L-fuconate; 2-Dehydro-3-deoxy-L-rhamnonate; (beta-D-Mannuronate)n; Oligouronide with 4-deoxy-alpha-L-erythro-hex-4-enopyranuronosyl group; ADP-mannose; 2-(alpha-D-Mannosyl)-3-phosphoglycerate; 2-O-(alpha-D-Mannosyl)-D-glycerate; L-Fucono-1,5-lactone; D-Allulose 6-phosphate; 2,4-Diketo-3-deoxy-L-fuconate; beta-L-Fucopyranose

Modules complete in this genome
* GDP-Man biosynthesis, Fru-6P => GDP-Man (M01000)

Related pathways
* Glycolysis / Gluconeogenesis; Galactose metabolism; Amino sugar and nucleotide sugar metabolism; Pyruvate metabolism
